Organism: Solanum lycopersicum
Source: MapMan bin assignment (PLAZA 5.0)

Genes assigned to this bin (3):
- LOC101268300 (vacuolar protein sorting-associated protein 32 homolog 2)
- LOC101264627 (vacuolar protein sorting-associated protein 32 homolog 2)
- LOC101248169 (vacuolar protein sorting-associated protein 32 homolog 2-like)

MapMan bin: Vesicle trafficking > endocytic trafficking > ESCRT-mediated sorting > ESCRT-III complex > component VPS32/SNF7
Identifier: 22.4.1.3.2
Parent bin: Vesicle trafficking > endocytic trafficking > ESCRT-mediated sorting > ESCRT-III complex
